Pathway: Tryptophan metabolism - Corynebacterium lehmanniae WGS1525
KEGG pathway cleh00380
Organism: Corynebacterium lehmanniae WGS1525
The steps and any description are KEGG's general ones. This genome's genes are matched to them by orthology.
Only part of this genome's gene assignments is listed here.
Class: Metabolism > Amino acid metabolism

Reactions
  2-Oxoadipate => Glutaryl-CoA. 2-Oxoadipate + CoA + NAD+ <=> Glutaryl-CoA + CO2 + NADH + H+ (R01933, EC 1.2.1.-). Catalysed by dihydrolipoyl dehydrogenase: lpdA (ACF3NP_09165).
